Organism: Halomonas elongata DSM 2581, genome GCF_000196875.2 (Gammaproteobacteria); 7 of 11 orthologous groups of one pathway present.

- Cdd, Cytidine deaminase (COG0295; EC 3.5.4.5): HELO_RS07170 (WP_109637381.1, 135 aa), HELO_RS11910 (WP_013332919.1, 136 aa)
  (1) cytidine + H2O + H(+) = uridine + NH4(+). (2) 2'-deoxycytidine + H2O + H(+) = 2'-deoxyuridine + NH4(+)
- SsnA, Cytosine deaminase (COG0402; EC 3.5.4.1): HELO_RS00390 (WP_013330833.1, 451 aa), HELO_RS08025 (WP_013332219.1, 450 aa)
  cytosine + H2O + H(+) = uracil + NH4(+)
- Upp, Uracil phosphoribosyltransferase (COG0035; EC 2.4.2.9): HELO_RS11020 (WP_013332747.1, 209 aa)
  UMP + diphosphate = 5-phospho-alpha-D-ribose 1-diphosphate + uracil
- DeoA, Thymidine phosphorylase (COG0213; EC 2.4.2.4): HELO_RS11895 (WP_013332916.1, 441 aa)
  thymidine + phosphate = 2-deoxy-alpha-D-ribose 1-phosphate + thymine
- NrdB, Ribonucleotide reductase beta subunit (COG0208; EC 1.17.4.1): HELO_RS15775 (WP_013333646.1, 415 aa), HELO_RS18870 (WP_013334188.1, 324 aa)
  a 2'-deoxyribonucleoside 5'-diphosphate + [thioredoxin]-disulfide + H2O = a ribonucleoside 5'-diphosphate + [thioredoxin]-dithiol
- NrdA, Ribonucleotide reductase alpha subunit (COG0209; EC 1.17.4.1): HELO_RS15770 (WP_013333645.1, 968 aa), HELO_RS18865 (WP_013334187.1, 728 aa)
  a 2'-deoxyribonucleoside 5'-diphosphate + [thioredoxin]-disulfide + H2O = a ribonucleoside 5'-diphosphate + [thioredoxin]-dithiol
- URH1, Pyrimidine-specific ribonucleoside hydrolase (COG1957; EC 3.2.2.8): HELO_RS08515 (WP_013332310.1, 313 aa)
  a pyrimidine ribonucleoside + H2O = a pyrimidine nucleobase + D-ribose
Not found in this genome: PyrR (COG2065), Udk (COG0572), Tdk (COG1435), Udp (COG2820)

Pathway or system: Pyrimidine salvage.
